Pathway: O-Antigen nucleotide sugar biosynthesis - Ferroplasma acidiphilum
KEGG pathway fai00541
Organism: Ferroplasma acidiphilum (Prokaryotes > Archaea > Thermoplasmatota > Ferroplasma)
Projected from a reference pathway through KEGG orthologs, so not all of it need apply to this organism.
Class: Metabolism > Glycan biosynthesis and metabolism

dTDP-L-Rha biosynthesis, Glc-1P => dTDP-L-Rha (module M00793, complete in this genome):
Step 1: D-Glucose 1-phosphate => dTDP-glucose. dTTP + D-Glucose 1-phosphate <=> Diphosphate + dTDP-glucose (R02328, EC 2.7.7.24). Catalysed by glucose-1-phosphate thymidylyltransferase: FAD_0876.
Step 2: dTDP-glucose => dTDP-4-oxo-6-deoxy-D-glucose. dTDP-glucose <=> dTDP-4-oxo-6-deoxy-D-glucose + H2O (R06513, EC 4.2.1.46). Catalysed by dTDP-glucose 4,6-dehydratase: FAD_0874.
Step 3: dTDP-4-oxo-6-deoxy-D-glucose <=> dTDP-4-dehydro-beta-L-rhamnose (R06514, EC 5.1.3.13). Catalysed by dTDP-4-dehydrorhamnose 3,5-epimerase: FAD_0873.
Step 4: dTDP-4-dehydro-beta-L-rhamnose => dTDP-L-rhamnose. dTDP-L-rhamnose + NADP+ <=> dTDP-4-dehydro-beta-L-rhamnose + NADPH + H+ (R02777, EC 1.1.1.133). Catalysed by dTDP-4-dehydrorhamnose reductase: FAD_0875.

GDP-DDmanHep biosynthesis, sedoheptulose-7P => GDP-DDmanHep (module M01028, partly present):
Step 1: Sedoheptulose 7-phosphate <=> D-glycero-alpha-D-manno-Heptose 7-phosphate (R09769, EC 5.3.1.28). Catalysed by D-sedoheptulose 7-phosphate isomerase: FAD_1210.
Step 2: D-glycero-alpha-D-manno-Heptose 7-phosphate => D-glycero-alpha-D-manno-Heptose 1,7-bisphosphate. D-glycero-alpha-D-manno-Heptose 7-phosphate + ATP <=> D-glycero-alpha-D-manno-Heptose 1,7-bisphosphate + ADP (R09770, EC 2.7.1.168). Catalysed by D-glycero-alpha-D-manno-heptose-7-phosphate kinase: FAD_0776, FAD_1211.
Step 3: D-glycero-alpha-D-manno-Heptose 1,7-bisphosphate => D-glycero-alpha-D-manno-Heptose 1-phosphate. D-glycero-alpha-D-manno-Heptose 1,7-bisphosphate + H2O <=> D-glycero-alpha-D-manno-Heptose 1-phosphate + Orthophosphate (R09771, EC 3.1.3.83). Catalysed by D-glycero-D-manno-heptose 1,7-bisphosphate phosphatase: FAD_0759.
Step 4: D-glycero-alpha-D-manno-Heptose 1-phosphate => GDP-D-glycero-alpha-D-manno-heptose. Reaction R09772. No gene is listed for this step.

Further reactions:
* Sedoheptulose 7-phosphate <=> D-glycero-beta-D-manno-Heptose 7-phosphate (R05645, EC 5.3.1.28). Catalysed by D-sedoheptulose 7-phosphate isomerase: FAD_1210.
* D-glycero-beta-D-manno-Heptose 1,7-bisphosphate => D-glycero-beta-D-manno-Heptose 1-phosphate. D-glycero-beta-D-manno-Heptose 1,7-bisphosphate + H2O <=> D-glycero-beta-D-manno-Heptose 1-phosphate + Orthophosphate (R05647, EC 3.1.3.82). Catalysed by D-glycero-D-manno-heptose 1,7-bisphosphate phosphatase: FAD_0759.
* D-Mannose 1-phosphate <=> GDP-mannose. GTP + D-Mannose 1-phosphate <=> Diphosphate + GDP-mannose (R00885, EC 2.7.7.13). Catalysed by mannose-1-phosphate guanylyltransferase: FAD_0090.

Modules complete in this genome:
* dTDP-L-Rha biosynthesis, Glc-1P => dTDP-L-Rha (M00793)
